Organism: Litchfieldella anticariensis FP35 = DSM 16096. Proteins placed by automatic annotation (unreviewed entries).

Member: anhydro-N-acetylmuramic acid kinase (EC 2.7.1.170). Genes: anmK (L861_08145, S2L5S4)
  1,6-anhydro-N-acetyl-beta-muramate + ATP + H2O = N-acetyl-D-muramate 6-phosphate + ADP + H(+) [RHEA:24952]
Member: UDP-N-acetylmuramate L-alanyl-gamma-D-glutamyl-meso-2,6-diaminoheptanedioate ligase (EC 6.3.2.45). Genes: mpl (L861_18475, S2L6V1)
  UDP-N-acetyl-alpha-D-muramate + L-alanyl-gamma-D-glutamyl-meso-2,6-diaminopimelate + ATP = UDP-N-acetyl-alpha-D-muramoyl-L-alanyl-gamma-D-glutamyl-meso-2,6-diaminopimelate + ADP + phosphate + H(+) [RHEA:29563]
Other members. Genes: nagZ (L861_04450, S2KRR3)

Pathway: peptidoglycan recycling (cell wall biogenesis) in Litchfieldella anticariensis FP35 = DSM 16096.
